Glycine biosynthesis in Candidatus Phycorickettsia trachydisci

Class: Amino-acid biosynthesis. Proteins placed by automatic annotation (unreviewed entries).

Sub-pathway: glycine from L-serine
Step 1 of 1: glycine hydroxymethyltransferase (EC 2.1.2.1). Genes: glyA (phytr_3260, A0A2P1P7N0)
  (6R)-5,10-methylene-5,6,7,8-tetrahydrofolate + glycine + H2O = (6S)-5,6,7,8-tetrahydrofolate + L-serine [RHEA:15481]
